Organism: Mucilaginibacter celer. Proteins placed by automatic annotation (unreviewed entries).

Sub-pathway: N-formimidoyl-L-glutamate from L-histidine
Step 1 of 3: histidine ammonia-lyase (EC 4.3.1.3). Genes: hutH (HYN43_019745, A0A494VVA7)
  L-histidine = trans-urocanate + NH4(+) [RHEA:21232]
Step 2 of 3: urocanate hydratase (EC 4.2.1.49). Genes: hutU (HYN43_019740, A0A494VSI7)
  4-imidazolone-5-propanoate = trans-urocanate + H2O [RHEA:13101]

Not placed at a step:
Other members. Genes: ftcD (HYN43_019730, A0A494VPL6)

Pathway: L-histidine degradation into L-glutamate (amino-acid degradation) in Mucilaginibacter celer.
